Carbohydrate-active enzymes of one genome, by CAZy family (locus or protein name [GenBank protein]).
Glycoside Hydrolases (GH) in 50 proteins; GlycosylTransferases (GT) in 38 proteins; Polysaccharide Lyases (PL) in 8 proteins; Carbohydrate Esterases (CE) in 3 proteins; Auxiliary Activitys (AA) in 2 proteins; Carbohydrate-Binding Modules (CBM) in 19 proteins

GH1 (2): LTQ03_20880 [UOE81567.1]; LTQ03_19415 [UOE82875.1]
GH2 (2): LTQ03_10295 [UOE78862.1]; LTQ03_10325 (EbgA) [UOE78868.1]
GH3 (1): LTQ03_04250 (NagZ) [UOE80635.1]
GH4 (2): LTQ03_02160 [UOE80266.1]; LTQ03_20585 [UOE81511.1]
GH8 (1): LTQ03_12665 (BcsZ) [UOE79315.1]
GH9 (1): LTQ03_09835 [UOE78774.1]
GH13 (6): LTQ03_10610 (TreC) [UOE78925.1]; LTQ03_22625 [UOE81904.1]; LTQ03_21305 [UOE81651.1]; LTQ03_07060 [UOE81124.1]; LTQ03_21295 [UOE81649.1]; LTQ03_22225 [UOE81830.1]
GH13+CBM69 (1): LTQ03_18715 [UOE82744.1]
GH18 (1): LTQ03_22955 [UOE81964.1]
GH18+CBM5 (1): LTQ03_19610 [UOE82913.1]
GH18+CBM5+CBM73 (1): LTQ03_15255 [UOE79798.1]
GH19+CBM5 (1): LTQ03_03785 [UOE80553.1]
GH20 (3): LTQ03_20360 [UOE81468.1]; LTQ03_09825 [UOE78772.1]; LTQ03_03130 [UOE80446.1]
GH23 (4): LTQ03_04190 [UOE81255.1]; LTQ03_09120 (MltC) [UOE78649.1]; LTQ03_03625 (MltF) [UOE80525.1]; LTQ03_04220 (SltY) [UOE80629.1]
GH23+CBM50+CBM50+CBM50 (1): LTQ03_10850 [UOE78972.1]
GH36 (1): LTQ03_10260 [UOE78855.1]
GH38 (1): LTQ03_23600 (MngB) [UOE82082.1]
GH63 (2): LTQ03_20620 (YgjK) [UOE81517.1]; LTQ03_10300 (YgjK) [UOE78863.1]
GH73 (1): LTQ03_02920 (FlgJ) [UOE80404.1]
GH77 (1): LTQ03_21415 (MalQ) [UOE81671.1]
GH94 (2): LTQ03_19405 [UOE82873.1]; LTQ03_09820 [UOE78771.1]
GH102 (1): LTQ03_03540 (MltA) [UOE80510.1]
GH103 (1): LTQ03_11400 [UOE79080.1]
GH116 (1): LTQ03_19395 [UOE82871.1]
GH133 (1): LTQ03_21285 [UOE81647.1]
GHnc (4): LTQ03_09590 [UOE78727.1]; LTQ03_14280 [UOE79617.1]; LTQ03_12120 (MltG) [UOE79211.1]; LTQ03_03390 [UOE80480.1]
GT1 (1): LTQ03_04960 [UOE80767.1]
GT2 (8): LTQ03_00300 [UOE79912.1]; LTQ03_14580 [UOE79675.1]; LTQ03_01065 [UOE80056.1]; LTQ03_02235 [UOE80279.1]; LTQ03_12700 [UOE79322.1]; LTQ03_05760 [UOE80890.1]; LTQ03_12655 (BcsA) [UOE79313.1]; LTQ03_03060 [UOE80432.1]
GT4 (12): LTQ03_14565 [UOE79672.1]; LTQ03_05885 [UOE80914.1]; LTQ03_14550 [UOE79669.1]; LTQ03_20040 [UOE81406.1]; LTQ03_06075 [UOE80948.1]; LTQ03_05890 [UOE80915.1]; LTQ03_05870 [UOE80911.1]; LTQ03_05820 [UOE80902.1]; LTQ03_02240 [UOE80280.1]; LTQ03_14575 [UOE79674.1]; LTQ03_05895 [UOE80916.1]; LTQ03_06105 [UOE80952.1]
GT5 (1): LTQ03_12410 (GlgA) [UOE79267.1]
GT9 (2): LTQ03_06040 (WaaF) [UOE80941.1]; LTQ03_06090 [UOE81269.1]
GT19 (1): LTQ03_10805 (LpxB) [UOE78963.1]
GT28 (1): LTQ03_04635 (MurG) [UOE81259.1]
GT30 (1): LTQ03_06070 (WaaA) [UOE80947.1]
GT35 (1): LTQ03_21410 [UOE81670.1]
GT51 (2): LTQ03_09770 (MrcB) [UOE78761.1]; LTQ03_08265 [UOE78509.1]
GT119 (2): LTQ03_04640 (FtsW) [UOE80708.1]; LTQ03_03385 (RodA) [UOE80479.1]
GT121 (2): LTQ03_06045 [UOE80942.1]; LTQ03_14555 [UOE79670.1]
GTnc (4): LTQ03_23955 [UOE82140.1]; LTQ03_06065 [UOE80946.1]; LTQ03_05880 [UOE80913.1]; LTQ03_05900 [UOE80917.1]
PL6 (1): LTQ03_13560 [UOE79484.1]
PL7 (2): LTQ03_03685 [UOE80535.1]; LTQ03_13505 [UOE79473.1]
PL7+PL7 (1): LTQ03_13485 [UOE79469.1]
PL15 (1): LTQ03_13470 [UOE79467.1]
PL17 (2): LTQ03_13410 [UOE79455.1]; LTQ03_13405 [UOE79454.1]
CE4 (1): LTQ03_19120 (PuuE) [UOE82818.1]
CE9 (1): LTQ03_11180 (NagA) [UOE79038.1]
CE11 (1): LTQ03_04610 (LpxC) [UOE80703.1]
AA10+CBM5 (1): LTQ03_15505 [UOE81335.1]
AA10+CBM73 (1): LTQ03_17780 (GbpA) [UOE82574.1]
CBM4+GH9 (1): LTQ03_23175 [UOE82004.1]
CBM5+GH18+CBM5 (1): LTQ03_23335 [UOE82031.1]
CBM32+PL7 (1): LTQ03_13490 [UOE79470.1]
CBM34+GH13 (1): LTQ03_11980 (MalZ) [UOE79185.1]
CBM41+CBM48+GH13 (1): LTQ03_21310 (PulA) [UOE81652.1]
CBM48+GH13 (2): LTQ03_21420 (GlgB) [UOE81672.1]; LTQ03_21265 (GlgX) [UOE81643.1]
CBM50 (2): LTQ03_09465 (NlpD) [UOE78713.1]; LTQ03_06800 [UOE81074.1]
CBM50+CBM50+CBM50 (1): LTQ03_05545 [UOE80865.1]

Name of this entry: Vibrio splendidus 1_C04a.